L-isoleucine biosynthesis in Flavobacterium tibetense

Class: Amino-acid biosynthesis. Proteins placed by automatic annotation (unreviewed entries).

Sub-pathway: L-isoleucine from 2-oxobutanoate
Step 4 of 4: branched-chain-amino-acid transaminase (EC 2.6.1.42). Genes: DPN68_01840 (A0A365P4C2)
  L-isoleucine + 2-oxoglutarate = (S)-3-methyl-2-oxopentanoate + L-glutamate [RHEA:24801]
  L-leucine + 2-oxoglutarate = 4-methyl-2-oxopentanoate + L-glutamate [RHEA:18321]
  L-valine + 2-oxoglutarate = 3-methyl-2-oxobutanoate + L-glutamate [RHEA:24813]
